Organism: Corynebacterium marinum DSM 44953. Proteins placed by automatic annotation (unreviewed entries).

Sub-pathway: AMP from IMP
Step 1 of 2: adenylosuccinate synthase (EC 6.3.4.4). Genes: purA (B840_11205, A0A0B6TPJ3)
  IMP + L-aspartate + GTP = N(6)-(1,2-dicarboxyethyl)-AMP + GDP + phosphate + 2 H(+) [RHEA:15753]
Step 2 of 2: adenylosuccinate lyase (EC 4.3.2.2). Genes: purB (B840_10660, A0A0B6TVS9)
  N(6)-(1,2-dicarboxyethyl)-AMP = fumarate + AMP [RHEA:16853]
  (2S)-2-[5-amino-1-(5-phospho-beta-D-ribosyl)imidazole-4-carboxamido]succinate = 5-amino-1-(5-phospho-beta-D-ribosyl)imidazole-4-carboxamide + fumarate [RHEA:23920]

Pathway: AMP biosynthesis via de novo pathway (purine metabolism) in Corynebacterium marinum DSM 44953.
